Lipoprotein biosynthesis (signal peptide cleavage) in Erysipelothrix piscisicarius

Class: Protein modification. Proteins placed by automatic annotation (unreviewed entries).

Other members. Genes: lspA (EEI45_04620, A0A3Q8S2P7)
